Carbapenem biosynthesis - Bifidobacterium pullorum subsp. gallinarum
KEGG pathway bgx00332
Organism: Bifidobacterium pullorum subsp. gallinarum (Prokaryotes > Bacteria > Actinomycetota > Bifidobacterium)
Genes are placed on KEGG's reference pathway by orthology. The organism may not use every step.
Class: Metabolism > Biosynthesis of other secondary metabolites

Reactions
* L-Glutamate => L-Glutamyl 5-phosphate. ATP + L-Glutamate <=> ADP + L-Glutamyl 5-phosphate (R00239, EC 2.7.2.11). Catalysed by glutamate 5-kinase: ESN35_09410.
* L-Glutamyl 5-phosphate => L-Glutamate 5-semialdehyde. L-Glutamate 5-semialdehyde + Orthophosphate + NADP+ <=> L-Glutamyl 5-phosphate + NADPH + H+ (R03313, EC 1.2.1.41). Catalysed by glutamate-5-semialdehyde dehydrogenase: ESN35_06405.
